# Carbon fixation pathways in prokaryotes - Microvirga sp. 17 mud 1-3
KEGG pathway miv00720
Organism: Microvirga sp. 17 mud 1-3 (Prokaryotes > Bacteria > Alphaproteobacteria > Microvirga)
Genes are placed on KEGG's reference pathway by orthology. The organism may not use every step.
Class: Metabolism > Energy metabolism

Carbon fixation is an important pathway for autotrophs living in various environments. Plants and cyanobacteria fix CO2 as organic compounds using solar energy mainly by the reductive pentose phosphate cycle (also called Calvin cycle, Calvin-Benson cycle, or Calvin-Benson-Bassham cycle). There are, at least, five additional carbon fixation pathways known to exist in autotrophic bacteria and archaea, which differ in reducing compounds, energy source, and oxygen sensitivity of enzymes. (i) The reductive citric acid cycle (Arnon-Buchanan cycle) is found in microaerophiles and anaerobes, such as green sulfur bacteria. In one complete turn of this cycle, four molecules of CO2 are fixed by the enzymes that are sensitive to oxygen, resulting in the production of one molecule of oxaloacetate, which is itself an intermediate of the cycle. (ii) The reductive acetyl-CoA pathway (Wood-Ljungdahl pathway) is found in strictly anaerobic bacteria and archaea (Proteobacteria, Planctomycetes, Spirochaetes, and Euryarchaeota), some of which are methane-forming. A bifunctional enzyme, carbon monoxide dehydrogenase/acetyl-CoA synthase, catalyzes the reactions from CO2 to CO and from CO2 to a methyl group, and then to generate acetyl-CoA. (iii) The 3-hydroxypropionate bicycle is found in some green non-sulphur bacteria of the family Chloroflexaceae. In one complete turn of this bicycle, three molecules of bicarbonate are converted into one molecule of pyruvate. In addition, this bicycle provides the secondary benefit of useful intermediates for biosynthesis: acetyl-CoA, glyoxylate, and succinyl-CoA. (iv) The hydroxypropionate-hydroxybutyrate cycle is found in aerobic Crenarchaeota, Acidianus, Metallosphaera, and Sulfolobales. Some of the intermediates and the carboxylation reactions are the same as in the 3-hydroxypropionate bicycle. One complete turn of this cycle generates two molecules of acetyl-CoA, one of which is reutilized in the the cycle and the other is removed for cell material biosynthesis. (v) The dicarboxylate-hydroxybutyrate cycle was named after its intermediates: succinate (a kind of dicarboxylate) and hydroxybutyrate. This cycle has been found only in Ignicoccus hospitals, a strictly anaerobic hyperthermophilic archaea. Recent genome study suggests that this cycle may exist in Desulfurococcales (to which Ignicoccus belongs) and Thermoproteales (a taxon close to the origin of archaea). The first half of the cycle, from acetyl-CoA to succinate-CoA, corresponds to the reductive citric acid cycle and the latter half of the cycle, from succinate-CoA to two molecules of acetyl-CoA, corresponds to the hydroxypropionate-hydroxybutyrate cycle.

## Phosphate acetyltransferase-acetate kinase pathway, acetyl-CoA => acetate (module M00579, complete in this genome)
Step 1: Acetyl-CoA <=> Acetyl phosphate. Acetyl-CoA + Orthophosphate <=> CoA + Acetyl phosphate (R00230, EC 2.3.1.8). Catalysed by phosphate acetyltransferase: C4E04_01075.
Step 2: Acetyl phosphate <=> Acetate. ATP + Acetate <=> ADP + Acetyl phosphate (R00315, EC 2.7.2.1). Catalysed by acetate kinase: C4E04_01080.

## Reductive citrate cycle (Arnon-Buchanan cycle) (module M00173, partly present)
Step 1: Acetyl-CoA => Pyruvate. Reaction R01196 or R10866. No gene is listed for this step.
Step 2: Pyruvate => Phosphoenolpyruvate. ATP + Pyruvate + Orthophosphate <=> AMP + Phosphoenolpyruvate + Diphosphate (R00206, EC 2.7.9.1). Catalysed by pyruvate, orthophosphate dikinase: C4E04_14510.
Step 3: Phosphoenolpyruvate => Oxaloacetate. Orthophosphate + Oxaloacetate <=> H2O + Phosphoenolpyruvate + CO2 (R00345, EC 4.1.1.31). Catalysed by phosphoenolpyruvate carboxylase: C4E04_03175.
Step 4: Oxaloacetate => (S)-Malate. (S)-Malate + NAD+ <=> Oxaloacetate + NADH + H+ (R00342, EC 1.1.1.37). Catalysed by malate dehydrogenase: mdh (C4E04_02085).
Step 5: (S)-Malate <=> Fumarate. (S)-Malate <=> Fumarate + H2O (R01082, EC 4.2.1.2). Catalysed by fumarate hydratase, class II: fumC (C4E04_05635).
Step 6: Fumarate <=> Succinate. Quinone + Succinate <=> Hydroquinone + Fumarate (R02164, EC 1.3.5.1). Catalysed by succinate dehydrogenase flavoprotein subunit: C4E04_02060; succinate dehydrogenase iron-sulfur subunit: C4E04_02065, C4E04_08550; succinate dehydrogenase cytochrome b subunit: sdhC (C4E04_02050), sdhC (C4E04_08555); succinate dehydrogenase membrane anchor subunit: sdhD (C4E04_02055), sdhD (C4E04_08560).
Step 7: Succinate => Succinyl-CoA. ATP + Succinate + CoA <=> ADP + Orthophosphate + Succinyl-CoA (R00405, EC 6.2.1.5). Catalysed by succinyl-CoA synthetase alpha subunit: C4E04_02095; succinyl-CoA synthetase beta subunit: C4E04_02090.
Step 8: Succinyl-CoA => 2-Oxoglutarate. Reaction R01197. No gene is listed for this step.
Step 9: 2-Oxoglutarate => Isocitrate. Isocitrate + NADP+ <=> 2-Oxoglutarate + CO2 + NADPH + H+ (R00267, EC 1.1.1.42). Catalysed by isocitrate dehydrogenase: C4E04_13305.
Step 10: Isocitrate => cis-Aconitate. Isocitrate <=> cis-Aconitate + H2O (R01900, EC 4.2.1.3). Catalysed by aconitate hydratase: acnA (C4E04_10380), acnA (C4E04_20010).
Step 11: cis-Aconitate => Citrate. Citrate <=> cis-Aconitate + H2O (R01325, EC 4.2.1.3). Catalysed by aconitate hydratase: acnA.
Step 12: Citrate => (3S)-Citryl-CoA. Reaction R01322. No gene is listed for this step.
Step 13: (3S)-Citryl-CoA => Oxaloacetate + Acetyl-CoA. Reaction R00354. No gene is listed for this step.

## Further reactions
Acetyl-CoA => Malonyl-CoA. ATP + Acetyl-CoA + HCO3- <=> ADP + Orthophosphate + Malonyl-CoA (R00742, EC 6.4.1.2). Catalysed by acetyl-CoA carboxylase, biotin carboxylase subunit: accC (C4E04_09035); acetyl-CoA carboxylase carboxyl transferase subunit alpha: C4E04_02865; acetyl-CoA carboxylase carboxyl transferase subunit beta: C4E04_19510; acetyl-CoA carboxylase biotin carboxyl carrier protein: accB (C4E04_09040).
(S)-Methylmalonyl-CoA => (R)-Methylmalonyl-CoA. (R)-Methylmalonyl-CoA <=> (S)-Methylmalonyl-CoA (R02765, EC 5.1.99.1). Catalysed by methylmalonyl-CoA/ethylmalonyl-CoA epimerase: mce (C4E04_09340).
(R)-Methylmalonyl-CoA <=> Succinyl-CoA (R00833, EC 5.4.99.2). Catalysed by methylmalonyl-CoA mutase: C4E04_13460, C4E04_13480.
Acetoacetyl-CoA => Acetyl-CoA. 2 Acetyl-CoA <=> CoA + Acetoacetyl-CoA (R00238, EC 2.3.1.9). Catalysed by acetyl-CoA C-acetyltransferase: C4E04_02210, C4E04_02895, C4E04_16600.
10-Formyltetrahydrofolate => 5,10-Methenyltetrahydrofolate. 5,10-Methenyltetrahydrofolate + H2O <=> 10-Formyltetrahydrofolate + H+ (R01655, EC 3.5.4.9). Catalysed by methylenetetrahydrofolate dehydrogenase (NADP+) / methenyltetrahydrofolate cyclohydrolase: C4E04_02035.
5,10-Methenyltetrahydrofolate => 5,10-Methylenetetrahydrofolate. 5,10-Methylenetetrahydrofolate + NADP+ <=> 5,10-Methenyltetrahydrofolate + NADPH (R01220, EC 1.5.1.5). Catalysed by methylenetetrahydrofolate dehydrogenase (NADP+) / methenyltetrahydrofolate cyclohydrolase: C4E04_02035.
5,10-Methylenetetrahydrofolate => 5-Methyltetrahydrofolate. 5-Methyltetrahydrofolate + NAD+ <=> 5,10-Methylenetetrahydrofolate + NADH + H+ (R07168, EC 1.5.1.54). Catalysed by methylenetetrahydrofolate reductase (NADH): metF (C4E04_06465).
Acetate => Acetyl-CoA. ATP + Acetate + CoA <=> AMP + Diphosphate + Acetyl-CoA (R00235, EC 6.2.1.1). Catalysed by acetyl-CoA synthetase: acs (C4E04_01760), C4E04_06015.

## Modules complete in this genome
Phosphate acetyltransferase-acetate kinase pathway, acetyl-CoA => acetate (M00579)
